Cell cycle organisation > organelle division > plastid division > peptidoglycan system > UDP-N-acetylmuramic acid pentapeptide formation > D-alanine:D-alanine ligase (DDL)
Selaginella moellendorffii, MapMan bin assignment (PLAZA 5.0)

Identifier: 13.6.1.8.2.5
Parent bin: Cell cycle organisation > organelle division > plastid division > peptidoglycan system > UDP-N-acetylmuramic acid pentapeptide formation

Genes assigned to this bin (1):
- SMO228G0083
